MapMan bin: Protein homeostasis > proteolysis > aspartic-type peptidase activities
Species: Pisum sativum
Database: MapMan bin assignment (PLAZA 5.0)
Identifier: 19.4.3
Parent bin: Protein homeostasis > proteolysis
Child terms with annotated genes: Protein homeostasis > proteolysis > aspartic-type peptidase activities > A1-class protease (Pepsin) (83)

Protein homeostasis > proteolysis > aspartic-type peptidase activities > A1-class protease (Pepsin) (83):
Psat0s140g0120, Psat0s140g0160, Psat0s140g0240, Psat0s1439g0040, Psat0s1718g0280, Psat0s1985g0160, Psat0s2678g0040, Psat0s2728g0040, Psat0s3629g0040, Psat0s3692g0040, Psat0s3830g0040, Psat0s4346g0040, Psat0s4863g0040, Psat0ss2193g0080, Psat1g001640, Psat1g013840, Psat1g015960, Psat1g017360, Psat1g027520, Psat1g038960, Psat1g039280, Psat1g086440, Psat1g171160, Psat1g179080, Psat1g180960,
Psat1g182240, Psat1g182320, Psat2g017000, Psat2g026280, Psat2g045400, Psat2g075320, Psat2g152320, Psat2g169520, Psat2g187640, Psat2g187680, Psat2g187720, Psat2g187800, Psat3g010120, Psat3g015080, Psat3g030000, Psat3g038160, Psat3g102680, Psat3g110640, Psat3g110680, Psat3g110720, Psat3g137560, Psat3g188560, Psat4g005760, Psat4g020480, Psat4g031800,
Psat4g031840, Psat4g071800, Psat4g082960, Psat4g102360, Psat4g102400, Psat4g144880, Psat4g161080, Psat5g046120, Psat5g046200, Psat5g046240, Psat5g058200, Psat5g058600, Psat5g086760, Psat5g088360, Psat5g120200, Psat5g123640, Psat5g176360, Psat5g215840, Psat5g252400, Psat5g306160, Psat5g307880, Psat6g041240, Psat6g051920, Psat6g077800, Psat6g100520,
Psat6g115320, Psat6g125720, Psat6g125800, Psat6g155720, Psat6g229640, Psat6g235160, Psat7g044480, Psat7g261920
